PHAs Metabolism in Pseudoxanthomonas suwonensis J1
Subsystem of EMBL GEMs Pseudoxanthomonas suwonensis J1, a genome-scale metabolic model of Pseudoxanthomonas suwonensis J1. It holds 10 reactions and 1 gene.
The model file names no subsystems; reactions are grouped by the subsystem or pathway that their identifiers have in BiGG, VMH, KEGG or MetaCyc, so a group may be only a fragment of its pathway.

- (R)-3-Hydroxydecanoyl-[acyl-carrier protein] + CoA ⇌ Acyl carrier protein + (R)-Hydroxydecanoyl-CoA in the cytosol. 3 Hydroxyacyl ACPCoA Transacylase, no gene assigned.
- (R)-3-Hydroxydodecanoyl-[acyl-carrier protein] + CoA ⇌ Acyl carrier protein + (R)-3-Hydroxydodecanoyl-CoA in the cytosol. 3 Hydroxyacyl ACPCoA Transacylase, no gene assigned.
- (R)-3-Hydroxytetradecanoyl-[acyl-carrier protein] + CoA ⇌ Acyl carrier protein + (R)-3-hydroxytetradecanoyl-coa in the cytosol. 3 Hydroxyacyl ACPCoA Transacylase, no gene assigned.
- (R)-3-Hydroxyhexanoyl-[acyl-carrier protein] + CoA ⇌ Acyl carrier protein + (R)-Hydroxyhexanoyl-CoA in the cytosol. 3 Hydroxyacyl ACPCoA Transacylase, no gene assigned.
- (R)-3-Hydroxyoctanoyl-[acyl-carrier protein] + CoA ⇌ Acyl carrier protein + (R)-Hydroxyoctanoyl-CoA in the cytosol. 3 Hydroxyacyl ACPCoA Transacylase, no gene assigned.
- 3-Oxooctanoyl-CoA + H+ + NADPH ⇌ NADP+ + (R)-Hydroxyoctanoyl-CoA in the cytosol. 3R  3 Hydroxyacyl CoANADP oxidoreductase (EC 1.1.1.36), encoded by WP_052629933.1.
- 3-Oxohexanoyl-CoA + H+ + NADPH ⇌ NADP+ + (R)-Hydroxyhexanoyl-CoA in the cytosol. 3R  3 Hydroxyacyl CoANADP oxidoreductase (EC 1.1.1.36), encoded by WP_052629933.1.
- 3-Oxotetradecanoyl-CoA + H+ + NADPH ⇌ NADP+ + (R)-3-hydroxytetradecanoyl-coa in the cytosol. 3R  3 Hydroxyacyl CoANADP oxidoreductase (EC 1.1.1.36), encoded by WP_052629933.1.
- 3-Oxododecanoyl-CoA + H+ + NADPH ⇌ NADP+ + (R)-3-Hydroxydodecanoyl-CoA in the cytosol. R  Hydroxyacyl CoANADP oxidoreductase, encoded by WP_052629933.1.
- 3-Oxodecanoyl-CoA + H+ + NADPH ⇌ NADP+ + (R)-Hydroxydecanoyl-CoA in the cytosol. 3R  3 Hydroxyacyl CoANADP oxidoreductase (EC 1.1.1.36), encoded by WP_052629933.1.